Propanoate metabolism - Asparagus officinalis (garden asparagus)
KEGG pathway aof00640
Organism: Asparagus officinalis (garden asparagus) (Eukaryotes > Plants > Monocots > Asparagus family)
Derived from the reference map by orthology, which does not show that the pathway is active here.
Class: Metabolism > Carbohydrate metabolism

[Malonate semialdehyde pathway, propanoyl-CoA => acetyl-CoA (module M00013, partly present)]
(1) Propanoyl-CoA <=> Propenoyl-CoA. Propanoyl-CoA + Oxygen <=> Propenoyl-CoA + Hydrogen peroxide (R12356, EC 1.3.3.6). Catalysed by acyl-CoA oxidase: 109825012, 109829250, 109843284, 109848426, 109822962, 109837847, 109841534, 109843283.
(2) Propenoyl-CoA <=> 3-Hydroxypropionyl-CoA. 3-Hydroxypropionyl-CoA <=> Propenoyl-CoA + H2O (R03045, EC 4.2.1.17). Catalysed by enoyl-CoA hydratase: 109850576.
(3) 3-Hydroxypropionyl-CoA => 3-Hydroxypropanoate. 3-Hydroxypropanoate + CoA <=> 3-Hydroxypropionyl-CoA + H2O (R03158, EC 3.1.2.4). Catalysed by 3-hydroxyisobutyryl-CoA hydrolase: 109840796, 109825221, 109825354, 109825536, 109839655, 109837452, 109820159.
(4) 3-Hydroxypropanoate <=> 3-Oxopropanoate. 3-Hydroxypropanoate + NAD+ <=> 3-Oxopropanoate + NADH + H+ (R01608, EC 1.1.1.59). Catalysed by 3-hydroxyisobutyrate/3-hydroxypropionate dehydrogenase: 109822246.
(5) 3-Oxopropanoate => Acetyl-CoA. 3-Oxopropanoate + CoA + NAD+ <=> Acetyl-CoA + CO2 + NADH + H+ (R00705, EC 1.2.1.18, 1.2.1.27). Catalysed by malonate-semialdehyde dehydrogenase (acetylating) / methylmalonate-semialdehyde dehydrogenase: 109833831, 109833833. Alternatively: 3-Oxopropanoate + CoA + NADP+ <=> Acetyl-CoA + CO2 + NADPH + H+ (R00706, EC 1.2.1.18). Catalysed by malonate-semialdehyde dehydrogenase (acetylating) / methylmalonate-semialdehyde dehydrogenase: 109833831, 109833833.

[Further reactions]
Propanoyl-CoA <=> Propionyladenylate. Propionyladenylate + CoA <=> AMP + Propanoyl-CoA (R00926, EC 6.2.1.1). Catalysed by acetyl-CoA synthetase: 109824384.
Propionyladenylate <=> Propanoate. ATP + Propanoate <=> Diphosphate + Propionyladenylate (R01354, EC 6.2.1.1). Catalysed by acetyl-CoA synthetase: 109824384.
Thiamin diphosphate + 2-Oxobutanoate => 2-(alpha-Hydroxypropyl)thiamine diphosphate. 2-Oxobutanoate + Thiamin diphosphate <=> 2-(alpha-Hydroxypropyl)thiamine diphosphate + CO2 (R10996, EC 1.2.4.4). Catalysed by 2-oxoisovalerate dehydrogenase E1 component subunit alpha: 109824176; 2-oxoisovalerate dehydrogenase E1 component subunit beta: 109832959.
2-(alpha-Hydroxypropyl)thiamine diphosphate + Enzyme N6-(lipoyl)lysine <=> Enzyme N6-(S-propyldihydrolipoyl)lysine + Thiamin diphosphate (R10997, EC 1.2.4.4). Catalysed by 2-oxoisovalerate dehydrogenase E1 component subunit alpha: 109824176; 2-oxoisovalerate dehydrogenase E1 component subunit beta: 109832959.
Enzyme N6-(S-propyldihydrolipoyl)lysine => Enzyme N6-(dihydrolipoyl)lysine + Propanoyl-CoA. Propanoyl-CoA + Enzyme N6-(dihydrolipoyl)lysine <=> CoA + Enzyme N6-(S-propyldihydrolipoyl)lysine (R10998, EC 2.3.1.168). Catalysed by 2-oxoisovalerate dehydrogenase E2 component (dihydrolipoyl transacylase): 109847112.
Enzyme N6-(dihydrolipoyl)lysine => Enzyme N6-(lipoyl)lysine. Enzyme N6-(dihydrolipoyl)lysine + NAD+ <=> Enzyme N6-(lipoyl)lysine + NADH + H+ (R07618, EC 1.8.1.4). Catalysed by dihydrolipoyl dehydrogenase: 109831458, 109848592, 109822343.
Acetyl-CoA => Malonyl-CoA. ATP + Acetyl-CoA + HCO3- <=> ADP + Orthophosphate + Malonyl-CoA (R00742, EC 6.4.1.2). Catalysed by acetyl-CoA carboxylase, biotin carboxylase subunit: 109820668, 109844771; acetyl-CoA carboxylase carboxyl transferase subunit alpha: 109851035, 109846884; acetyl-CoA carboxylase carboxyl transferase subunit beta: 109823134, accD (33018185); acetyl-CoA carboxylase biotin carboxyl carrier protein: 109849819, 109821223; acetyl-CoA carboxylase / biotin carboxylase 1: 109851050.
Malonyl-CoA => Acetyl-CoA. Malonyl-CoA <=> Acetyl-CoA + CO2 (R00233, EC 4.1.1.9). Catalysed by malonyl-CoA decarboxylase: 109822213.
(S)-Methylmalonate semialdehyde => Propanoyl-CoA. (S)-Methylmalonate semialdehyde + CoA + NAD+ <=> Propanoyl-CoA + CO2 + NADH + H+ (R00935, EC 1.2.1.27). Catalysed by malonate-semialdehyde dehydrogenase (acetylating) / methylmalonate-semialdehyde dehydrogenase: 109833831, 109833833.
Succinate <=> Succinyl-CoA. GTP + Succinate + CoA <=> GDP + Orthophosphate + Succinyl-CoA (R00432, EC 6.2.1.4). Catalysed by succinyl-CoA synthetase alpha subunit: 109840323, 109850314; succinyl-CoA synthetase beta subunit: 109836367.
2-Hydroxybutanoic acid <=> 2-Oxobutanoate. 2-Hydroxybutanoic acid + NAD+ <=> 2-Oxobutanoate + NADH + H+ (R01000, EC 1.1.1.27). Catalysed by L-lactate dehydrogenase: 109835758.

[Compounds on the reference map, across all species]
Acetyl-CoA; Succinate; Thiamin diphosphate; Malonyl-CoA; Succinyl-CoA; beta-Alanine; Propanoyl-CoA; 2-Oxobutanoate; Glycerone phosphate; Propanoate; (S)-Lactate; 3-Oxopropanoate; (S)-Lactaldehyde; Propanal; Acrylic acid; Methylglyoxal; Propane-1,2-diol; (S)-Methylmalonyl-CoA; Propynoate; Lactoyl-CoA; Propenoyl-CoA; 3-Hydroxypropanoate; (R)-Methylmalonyl-CoA; Methylmalonate; 2-Methylcitrate; beta-Alanyl-CoA; Propanoyl phosphate; (Z)-But-2-ene-1,2,3-tricarboxylate; (2S,3R)-3-Hydroxybutane-1,2,3-tricarboxylate; Hydroxyacetone; 3-Hydroxypropionyl-CoA; Propane-1-ol; Propionyladenylate; 2-Hydroxybutanoic acid; 3-Oxopropionyl-CoA; (S)-Methylmalonate semialdehyde; Enzyme N6-(lipoyl)lysine; Enzyme N6-(dihydrolipoyl)lysine; 2-(alpha-Hydroxypropyl)thiamine diphosphate; Enzyme N6-(S-propyldihydrolipoyl)lysine; 2-Methyl-trans-aconitate

[Related pathways]
Glycolysis / Gluconeogenesis; Citrate cycle (TCA cycle); Glycine, serine and threonine metabolism; Cysteine and methionine metabolism; Valine, leucine and isoleucine degradation; beta-Alanine metabolism; Pyruvate metabolism; C5-Branched dibasic acid metabolism; Pantothenate and CoA biosynthesis
